# Protein biosynthesis > ribosome biogenesis > large ribosomal subunit (LSU) > LSU processome > pre-60S ribosomal subunit nuclear assembly > ARPF2-ARRS1 assembly complex > component ARRS1

Organism: Brassica oleracea
Source: MapMan bin assignment (PLAZA 5.0)

Genes assigned to this bin (3):
- BolC4t22574H
- BolC4t28140H
- BolC3t14862H

Identifier: 17.1.2.2.1.11.2
Parent bin: Protein biosynthesis > ribosome biogenesis > large ribosomal subunit (LSU) > LSU processome > pre-60S ribosomal subunit nuclear assembly > ARPF2-ARRS1 assembly complex
